Photosynthesis > photophosphorylation > linear electron flow
Musa acuminata, MapMan bin assignment (PLAZA 5.0)

Identifier: 1.1.5
Parent bin: Photosynthesis > photophosphorylation
Child terms with annotated genes: Photosynthesis > photophosphorylation > linear electron flow > ferredoxin electron carrier activities (10); Photosynthesis > photophosphorylation > linear electron flow > ferredoxin-NADP reductase (FNR) activity (7)

Photosynthesis > photophosphorylation > linear electron flow > ferredoxin electron carrier activities (10):
Ma05_g01120, Ma01_g23400, Ma11_g17380, Ma09_g30430, Ma11_g13010, Ma05_g20780, Ma11_g00370, Ma05_g00840, Ma04_g27890, Ma08_g32770

Photosynthesis > photophosphorylation > linear electron flow > ferredoxin-NADP reductase (FNR) activity (7):
Ma02_g07740, Ma04_g22620, Ma06_g30390, Ma08_g04750, Ma08_g13800, Ma10_g14600, Ma11_g01370
